A KEGG organism pathway
Organism: Pseudomonas canadensis (Prokaryotes > Bacteria > other Gammaproteobacteria > Pseudomonas)
The steps and any description are KEGG's general ones. This genome's genes are matched to them by orthology.

[Reaction sequence 1]
(1) Pantothenate => D-4'-Phosphopantothenate. ATP + Pantothenate <=> ADP + D-4'-Phosphopantothenate (R03018, EC 2.7.1.33). Catalysed by type III pantothenate kinase: V6L78_06465.
(2) D-4'-Phosphopantothenate => (R)-4'-Phosphopantothenoyl-L-cysteine. CTP + D-4'-Phosphopantothenate + L-Cysteine <=> CMP + Diphosphate + (R)-4'-Phosphopantothenoyl-L-cysteine (R04231, EC 6.3.2.5). Catalysed by phosphopantothenoylcysteine decarboxylase / phosphopantothenate---cysteine ligase: coaBC (V6L78_04100).
(3) (R)-4'-Phosphopantothenoyl-L-cysteine => Pantetheine 4'-phosphate. (R)-4'-Phosphopantothenoyl-L-cysteine <=> Pantetheine 4'-phosphate + CO2 (R03269, EC 4.1.1.36). Catalysed by phosphopantothenoylcysteine decarboxylase / phosphopantothenate---cysteine ligase: coaBC.
(4) Pantetheine 4'-phosphate <=> Dephospho-CoA. ATP + Pantetheine 4'-phosphate <=> Diphosphate + Dephospho-CoA (R03035, EC 2.7.7.3). Catalysed by pantetheine-phosphate adenylyltransferase: coaD (V6L78_05065).
(5) Dephospho-CoA => CoA. ATP + Dephospho-CoA <=> ADP + CoA (R00130, EC 2.7.1.24). Catalysed by dephospho-CoA kinase: coaE (V6L78_30630).

[Reaction sequence 2]
(1) Uracil <=> 5,6-Dihydrouracil. 5,6-Dihydrouracil + NAD+ <=> Uracil + NADH + H+ (R00977, EC 1.3.1.1). Catalysed by dihydropyrimidine dehydrogenase (NAD+) subunit PreT: V6L78_14970; dihydropyrimidine dehydrogenase (NAD+) subunit PreA: preA (V6L78_14965).
(2) 5,6-Dihydrouracil => 3-Ureidopropionate. 5,6-Dihydrouracil + H2O <=> 3-Ureidopropionate (R02269, EC 3.5.2.2). Catalysed by dihydropyrimidinase: hydA (V6L78_14975).
(3) 3-Ureidopropionate => beta-Alanine. 3-Ureidopropionate + H2O <=> beta-Alanine + CO2 + Ammonia (R00905, EC 3.5.1.6). Catalysed by beta-ureidopropionase / N-carbamoyl-L-amino-acid hydrolase: V6L78_14670, V6L78_14985, V6L78_16290, V6L78_26640.
(4) New starting compound: Thymine => (R)-5,6-Dihydrothymine. (R)-5,6-Dihydrothymine + NAD+ <=> Thymine + NADH + H+ (R11026, EC 1.3.1.1). Catalysed by dihydropyrimidine dehydrogenase (NAD+) subunit PreT: V6L78_14970; dihydropyrimidine dehydrogenase (NAD+) subunit PreA: preA.
(5) (R)-5,6-Dihydrothymine => (R)-3-Ureidoisobutyrate. (R)-5,6-Dihydrothymine + H2O <=> (R)-3-Ureidoisobutyrate (R03055, EC 3.5.2.2). Catalysed by dihydropyrimidinase: hydA.
(6) (R)-3-Ureidoisobutyrate => (R)-3-Amino-2-methylpropanoate. (R)-3-Ureidoisobutyrate + H2O <=> (R)-3-Amino-2-methylpropanoate + CO2 + Ammonia (R04666, EC 3.5.1.6). Catalysed by beta-ureidopropionase / N-carbamoyl-L-amino-acid hydrolase: V6L78_14670, V6L78_14985, V6L78_16290, V6L78_26640.

[Reaction sequence 3 (genes listed for only part of it)]
(1) L-Valine <=> 3-Methyl-2-oxobutanoic acid. L-Valine + 2-Oxoglutarate <=> 3-Methyl-2-oxobutanoic acid + L-Glutamate (R01214, EC 2.6.1.42). Catalysed by branched-chain amino acid aminotransferase: V6L78_14785.
(2) 3-Methyl-2-oxobutanoic acid => 2-Dehydropantoate. 5,10-Methylenetetrahydrofolate + 3-Methyl-2-oxobutanoic acid + H2O <=> Tetrahydrofolate + 2-Dehydropantoate (R01226, EC 2.1.2.11). Catalysed by 3-methyl-2-oxobutanoate hydroxymethyltransferase: panB (V6L78_08305), panB (V6L78_13490).
(3) 2-Dehydropantoate <=> (R)-Pantoate. (R)-Pantoate + NADP+ <=> 2-Dehydropantoate + NADPH + H+ (R02472, EC 1.1.1.169). Catalysed by 2-dehydropantoate 2-reductase: V6L78_09810, V6L78_25560.
(4) New starting compound: L-Aspartate => beta-Alanine. Reaction R00489. No gene is listed for this step.
(5) (R)-Pantoate + beta-Alanine => Pantothenate. ATP + (R)-Pantoate + beta-Alanine <=> AMP + Diphosphate + Pantothenate (R02473, EC 6.3.2.1). Catalysed by pantoate--beta-alanine ligase: panC (V6L78_08300).

[Further reactions]
  Pantetheine 4'-phosphate <=> Dephospho-CoA. Dephospho-CoA + H2O <=> Pantetheine 4'-phosphate + AMP (R03036, EC 3.6.1.9). Catalysed by nucleoside triphosphate diphosphatase: mazG (V6L78_12050).
  Acyl-carrier protein => Pantetheine 4'-phosphate + Apo-[acyl-carrier protein]. Acyl-carrier protein + H2O <=> Pantetheine 4'-phosphate + Apo-[acyl-carrier protein] (R01623, EC 3.1.4.14). Catalysed by acyl carrier protein phosphodiesterase: V6L78_27445.
  Pyruvate => (S)-2-Acetolactate. (S)-2-Acetolactate + CO2 <=> 2 Pyruvate (R00226, EC 2.2.1.6). Catalysed by acetolactate synthase I/II/III large subunit: V6L78_08410, V6L78_26540; acetolactate synthase I/III small subunit: ilvN (V6L78_08415).
  (S)-2-Acetolactate => (R)-2,3-Dihydroxy-3-methylbutanoate. (R)-2,3-Dihydroxy-3-methylbutanoate + NADP+ <=> (S)-2-Acetolactate + NADPH + H+ (R04439, EC 1.1.1.86). Catalysed by ketol-acid reductoisomerase: ilvC (V6L78_08420).
  (R)-2,3-Dihydroxy-3-methylbutanoate => 3-Methyl-2-oxobutanoic acid. (R)-2,3-Dihydroxy-3-methylbutanoate <=> 3-Methyl-2-oxobutanoic acid + H2O (R04441, EC 4.2.1.9). Catalysed by dihydroxy-acid dehydratase: ilvD (V6L78_05035).
  Pantetheine => Pantetheine 4'-phosphate. ATP + Pantetheine <=> ADP + Pantetheine 4'-phosphate (R02971, EC 2.7.1.33). Catalysed by type III pantothenate kinase: V6L78_06465.
  N-((R)-Pantothenoyl)-L-cysteine => (R)-4'-Phosphopantothenoyl-L-cysteine. ATP + N-((R)-Pantothenoyl)-L-cysteine <=> ADP + (R)-4'-Phosphopantothenoyl-L-cysteine (R04391, EC 2.7.1.33). Catalysed by type III pantothenate kinase: V6L78_06465.

The pathway described above: Pantothenate and CoA biosynthesis - Pseudomonas canadensis
KEGG pathway pcaa00770
Class: Metabolism > Metabolism of cofactors and vitamins

[Modules complete in this genome]
  Valine/isoleucine biosynthesis, pyruvate => valine / 2-oxobutanoate => isoleucine (M00019)
  Pyrimidine degradation, uracil => beta-alanine, thymine => 3-aminoisobutanoate (M00046)
  Coenzyme A biosynthesis, pantothenate => CoA (M00120)
